EMBL GEMs Pseudoalteromonas piscicida DE2 B: Nucleotides and nucleic acids
Organism: Pseudoalteromonas piscicida DE2 B
5 reactions and 1 gene.
The model file names no subsystems; reactions are grouped by the subsystem or pathway that their identifiers have in BiGG, VMH, KEGG or MetaCyc, so a group may be only a fragment of its pathway.

reaction | equation | compartment | EC | gene rule | PMID
3  nucleotidase  3  AMP | H2O + 3'-AMP → Adenosine + Phosphate | cytosol | 3.1.3.6 | WP_088530630.1 | -
3  nucleotidase  3  UMP | H2O + 3'-UMP → Phosphate + Uridine | cytosol | 3.1.3.6 | WP_088530630.1 | -
3  nucleotidase  3  cMP | H2O + 3'-cmp → Cytidine + Phosphate | cytosol | 3.1.3.6 | WP_088530630.1 | -
3  nucleotidase  guanosine 3  phosphate | H2O + 3'-GMP → Guanosine + Phosphate | cytosol | 3.1.3.6 | WP_088530630.1 | -
Deoxycytidine kinase | ATP + Deoxycytidine → ADP + DCMP + H+ | cytosol | 2.7.1.145, 2.7.1.213, 2.7.1.74 | - | -